LGI-ADAM interactions

Organism: Sus scrofa
Source: Reactome R-SSC-5682910

Inferred computationally, by protein orthology, from the curated human pathway; names of forms and residue numbers follow that pathway's proteins.

PMID: 23713523, 12514095, 14975408

Part of: Developmental Biology

Steps (the source gives no order):

(1) LGI4 binds ADAM22,23,11
Equation: LGI4 [extracellular region] + ADAM22,11,23 [plasma membrane] => LGI4:ADAM22,11,23 [plasma membrane]
Where:
  ADAM22,11,23 = any of ADAM22, ADAM23, ADAM11
  LGI4:ADAM22,11,23 = complex of LGI4, ADAM22,11,23
PMID: 18974846, 16341215, 21068328, 20220021

(2) LGI3 binds ADAM22,23,synatxin1
Equation: LGI3 [extracellular region] + ADAM22,23,syntaxin1 [plasma membrane] => LGI3;ADAM22,23,synatxin1 [plasma membrane]
Where:
  ADAM22,23,syntaxin1 = any of ADAM22, ADAM23, STX1
  STX1 = any of STX1A, STX1B
  LGI3;ADAM22,23,synatxin1 = complex of ADAM22,23,syntaxin1, LGI3
PMID: 20461023, 17387609, 18628660, 20162351

(3) LGI2 binds ADAM22,23
Equation: ADAM22,23 [plasma membrane] + LGI2 [extracellular region] => LGI2:ADAM22,23 [plasma membrane]
Where:
  ADAM22,23 = any of ADAM22, ADAM23
  LGI2:ADAM22,23 = complex of ADAM22,23, LGI2
PMID: 21829378

(4) LGI1 binds ADAM11
Equation: ADAM11 [plasma membrane] + LGI1 dimer [extracellular region] => LGI1 dimer:ADAM11 [plasma membrane]
Where:
  LGI1 dimer = complex of 2 LGI1
  LGI1 dimer:ADAM11 = complex of ADAM11, LGI1 dimer
PMID: 18974846, 16504143, 16729981

(5) LGI1 binds ADAM22 and ADAM23
Equation: ADAM22:PSD-95:stargazin [plasma membrane] + ADAM23 [plasma membrane] + LGI1 dimer [extracellular region] => ADAM22:LGI1 dimer:ADAM23 [plasma membrane]
Where:
  ADAM22:PSD-95:stargazin = complex of DLG4, ADAM22, Gamma subunit of VGCC (Stargazin)
  Gamma subunit of VGCC (Stargazin) = any of CACNG2, CACNG3, CACNG4, CACNG8
  ADAM22:LGI1 dimer:ADAM23 = complex of ADAM22:PSD-95:stargazin, ADAM23, LGI1 dimer
PMID: 16990550, 25591666, 11431694, 19701204, 23713523, 11810107, 20133599, 9693107, 19796686, 11978770

Genes (14): ADAM11, ADAM22, ADAM23, CACNG2, CACNG3, CACNG4, CACNG8, DLG4, LGI1, LGI2, LGI3, LGI4, STX1A, STX1B